L-histidine biosynthesis in Pontixanthobacter gangjinensis

Class: Amino-acid biosynthesis. Proteins placed by automatic annotation (unreviewed entries).

Sub-pathway: L-histidine from 5-phospho-alpha-D-ribose 1-diphosphate
Step 1 of 9: ATP phosphoribosyltransferase (EC 2.4.2.17). Genes: hisG (GRI36_11315, A0A6I4SQZ3)
  1-(5-phospho-beta-D-ribosyl)-ATP + diphosphate = 5-phospho-alpha-D-ribose 1-diphosphate + ATP [RHEA:18473]
Step 2 of 9: phosphoribosyl-ATP diphosphatase (EC 3.6.1.31). Genes: hisE (GRI36_05160, A0A6I4SM87)
  1-(5-phospho-beta-D-ribosyl)-ATP + H2O = 1-(5-phospho-beta-D-ribosyl)-5'-AMP + diphosphate + H(+) [RHEA:22828]
Step 3 of 9: phosphoribosyl-AMP cyclohydrolase (EC 3.5.4.19); phosphoribosyl-ATP diphosphatase (EC 3.6.1.31). Genes: hisI (GRI36_09080, A0A6I4SQA8)
  1-(5-phospho-beta-D-ribosyl)-5'-AMP + H2O = 1-(5-phospho-beta-D-ribosyl)-5-[(5-phospho-beta-D-ribosylamino)methylideneamino]imidazole-4-carboxamide [RHEA:20049]
  1-(5-phospho-beta-D-ribosyl)-ATP + H2O = 1-(5-phospho-beta-D-ribosyl)-5'-AMP + diphosphate + H(+) [RHEA:22828]
Step 4 of 9: 1-(5-phosphoribosyl)-5-[(5-phosphoribosylamino)methylideneamino]imidazole-4-carboxamide isomerase (EC 5.3.1.16). Genes: hisA (GRI36_05145, A0A6I4SKN1)
  1-(5-phospho-beta-D-ribosyl)-5-[(5-phospho-beta-D-ribosylamino)methylideneamino]imidazole-4-carboxamide = 5-[(5-phospho-1-deoxy-D-ribulos-1-ylimino)methylamino]-1-(5-phospho-beta-D-ribosyl)imidazole-4-carboxamide [RHEA:15469]
Step 5 of 9: imidazole glycerol-phosphate synthase (EC 4.3.2.10). Genes: hisF (GRI36_05150, A0A6I4SKT5)
  5-[(5-phospho-1-deoxy-D-ribulos-1-ylimino)methylamino]-1-(5-phospho-beta-D-ribosyl)imidazole-4-carboxamide + L-glutamine = D-erythro-1-(imidazol-4-yl)glycerol 3-phosphate + 5-amino-1-(5-phospho-beta-D-ribosyl)imidazole-4-carboxamide + L-glutamate + H(+) [RHEA:24793]
Step 5 of 9: imidazole glycerol-phosphate synthase (EC 4.3.2.10); glutaminase (EC 3.5.1.2). Genes: hisH (GRI36_05140, A0A6I4SND9)
  5-[(5-phospho-1-deoxy-D-ribulos-1-ylimino)methylamino]-1-(5-phospho-beta-D-ribosyl)imidazole-4-carboxamide + L-glutamine = D-erythro-1-(imidazol-4-yl)glycerol 3-phosphate + 5-amino-1-(5-phospho-beta-D-ribosyl)imidazole-4-carboxamide + L-glutamate + H(+) [RHEA:24793]
  L-glutamine + H2O = L-glutamate + NH4(+) [RHEA:15889]
Step 6 of 9: imidazoleglycerol-phosphate dehydratase (EC 4.2.1.19). Genes: hisB (GRI36_05135, A0A6I4SK85)
  D-erythro-1-(imidazol-4-yl)glycerol 3-phosphate = 3-(imidazol-4-yl)-2-oxopropyl phosphate + H2O [RHEA:11040]
Step 7 of 9: histidinol-phosphate transaminase (EC 2.6.1.9). Genes: hisC (GRI36_00395, A0A6I4SJN4)
  L-histidinol phosphate + 2-oxoglutarate = 3-(imidazol-4-yl)-2-oxopropyl phosphate + L-glutamate [RHEA:23744]
Step 9 of 9: histidinol dehydrogenase (EC 1.1.1.23). Genes: hisD (GRI36_11320, A0A6I4SRE5)
  L-histidinol + 2 NAD(+) + H2O = L-histidine + 2 NADH + 3 H(+) [RHEA:20641]
